Isopentenyl diphosphate biosynthesis via DXP pathway in Salicibibacter cibarius

Class: Isoprenoid biosynthesis. Proteins placed by automatic annotation (unreviewed entries).

Sub-pathway: isopentenyl diphosphate from 1-deoxy-D-xylulose 5-phosphate
Step 1 of 6: 1-deoxy-D-xylulose-5-phosphate reductoisomerase (EC 1.1.1.267). Genes: dxr (HUG15_12815, A0A7T6Z3S5)
  2-C-methyl-D-erythritol 4-phosphate + NADP(+) = 1-deoxy-D-xylulose 5-phosphate + NADPH + H(+) [RHEA:13717]
Step 2 of 6: 2-C-methyl-D-erythritol 4-phosphate cytidylyltransferase (EC 2.7.7.60). Genes: ispD (HUG15_00955, A0A7T7C9X2)
  2-C-methyl-D-erythritol 4-phosphate + CTP + H(+) = 4-CDP-2-C-methyl-D-erythritol + diphosphate [RHEA:13429]
Step 3 of 6: 4-(cytidine 5'-diphospho)-2-C-methyl-D-erythritol kinase (EC 2.7.1.148). Genes: ispE (HUG15_00605, A0A7T7C9W2)
  4-CDP-2-C-methyl-D-erythritol + ATP = 4-CDP-2-C-methyl-D-erythritol 2-phosphate + ADP + H(+) [RHEA:18437]
Step 4 of 6: 2-C-methyl-D-erythritol 2,4-cyclodiphosphate synthase (EC 4.6.1.12). Genes: ispF (HUG15_00960, A0A7T7C9Y5)
  4-CDP-2-C-methyl-D-erythritol 2-phosphate = 2-C-methyl-D-erythritol 2,4-cyclic diphosphate + CMP [RHEA:23864]
Step 5 of 6: (E)-4-hydroxy-3-methylbut-2-enyl-diphosphate synthase (flavodoxin) (EC 1.17.7.3). Genes: ispG (HUG15_09990, A0A7T6Z7H0)
  (2E)-4-hydroxy-3-methylbut-2-enyl diphosphate + oxidized [flavodoxin] + H2O + 2 H(+) = 2-C-methyl-D-erythritol 2,4-cyclic diphosphate + reduced [flavodoxin] [RHEA:43604]
